Methylglyoxal degradation in Drosophila mauritiana

Class: Secondary metabolite metabolism. Proteins placed by automatic annotation (unreviewed entries).

Sub-pathway: (R)-lactate from methylglyoxal
Step 1 of 2: lactoylglutathione lyase (EC 4.4.1.5). Genes: LOC117138386 (A0A6P8JKL0)
  (R)-S-lactoylglutathione = methylglyoxal + glutathione [RHEA:19069]
